Hydrogen sulfide biosynthesis in Acinetobacter kookii

Class: Sulfur metabolism. Proteins placed by automatic annotation (unreviewed entries).

Sub-pathway: sulfite from sulfate
Step 1 of 3: sulfate adenylyltransferase (EC 2.7.7.4). Genes: cysN (SAMN05421732_106137, A0A1G6LHL9), cysD (SAMN05421732_106138, A0A1G6LHN9)
  sulfate + ATP + H(+) = adenosine 5'-phosphosulfate + diphosphate [RHEA:18133]
